Entner-Doudoroff pathway in Sphingomonas turrisvirgatae

Class: Carbohydrate metabolism. Proteins placed by automatic annotation (unreviewed entries).

Member: phosphogluconate dehydratase (EC 4.2.1.12). Genes: edd (BFL28_06510, A0A1E3LRF0)
  6-phospho-D-gluconate = 2-dehydro-3-deoxy-6-phospho-D-gluconate + H2O [RHEA:17277]
